Chromatin organisation > post-translational histone modification > histone lysine methylation > class-I histone methyltransferase activities > PRC2 histone methylation complex > associated protein factors > chromatin-silencing modulator (BLI)
Chlamydomonas reinhardtii, MapMan bin assignment (PLAZA 5.0)

Identifier: 12.3.3.2.1.2.3
Parent bin: Chromatin organisation > post-translational histone modification > histone lysine methylation > class-I histone methyltransferase activities > PRC2 histone methylation complex > associated protein factors

Genes assigned to this bin (1):
- CHLRE_12g514550v5 (uncharacterized protein)
